Organism: Nitrobacter hamburgensis X14, genome GCF_000013885.1 (Alphaproteobacteria); 12 of 21 orthologous groups of one pathway present.

- TufA, Translation elongation factor EF-Tu, a GTPase (COG0050): NHAM_RS07900 (WP_011510053.1, 396 aa)
- Pth, Peptidyl-tRNA hydrolase (COG0193; EC 3.1.1.29): NHAM_RS15915 (WP_011511498.1, 204 aa)
- PrfA, Protein chain release factor RF1 (COG0216): NHAM_RS02435 (WP_011509064.1, 361 aa)
- Efp, Translation elongation factor P (EF-P)/translation initiation factor 5A (eIF-5A) (COG0231): NHAM_RS11730 (WP_011510771.1, 188 aa)
- Tsf, Translation elongation factor EF-Ts (COG0264): NHAM_RS08655 (WP_011510193.1, 307 aa)
- InfC, Translation initiation factor IF-3 (COG0290): NHAM_RS00380 (WP_086008296.1, 179 aa)
- InfA, Translation initiation factor IF-1 (COG0361): NHAM_RS02085 (WP_011508994.1, 93 aa)
- FusA, Translation elongation factor EF-G, a GTPase (COG0480): NHAM_RS05645 (WP_011509648.1, 699 aa), NHAM_RS07895 (WP_011510052.1, 690 aa)
- InfB, Translation initiation factor IF-2, a GTPase (COG0532): NHAM_RS00150 (WP_011508640.1, 868 aa)
- PrfB, Protein chain release factor PrfB (COG1186): NHAM_RS09340 (WP_157043573.1, 376 aa), NHAM_RS16240 (WP_011511559.1, 139 aa)
- eRF1, Peptide chain release factor 1 (eRF1) (COG1503): NHAM_RS04700 (WP_011509469.1, 372 aa), NHAM_RS20900 (WP_011505003.1, 372 aa)
- PrfC, Peptide chain release factor RF-3 (COG4108): NHAM_RS08580 (WP_011510179.1, 539 aa)
Not found in this genome: SUI1 (COG0023), SUI2 (COG1093), GCD2 (COG1184), GCD7 (COG1601), TIF6 (COG1976), EFB1 (COG2092), SelB (COG3276), TEF1 (COG5256), GCD11 (COG5257)

Pathway or system: Translation factors.
